# Mismatch repair - Archaeoglobus veneficus
KEGG pathway ave03430
Organism: Archaeoglobus veneficus (Prokaryotes > Archaea > Methanobacteriota > Archaeoglobus)
Derived from the reference map by orthology, which does not show that the pathway is active here.
Class: Genetic Information Processing > Replication and repair

[Genes]
Arcve_1134: DNA mismatch repair protein MutS domain protein [K07456]
Arcve_1826: phosphoesterase RecJ domain protein [K07462; EC 3.1.-.-]
Arcve_0032: phosphoesterase RecJ domain protein [K07462; EC 3.1.-.-]
Arcve_0321: phosphoesterase RecJ domain protein [K07462; EC 3.1.-.-]
Arcve_0333: DNA polymerase III, epsilon subunit [K02342; EC 2.7.7.7]
Arcve_1387: DNA polymerase sliding clamp [K04802]
Arcve_0580: DNA ligase [K10747; EC 6.5.1.1, 6.5.1.6, 6.5.1.7]
